7,8-dihydroneopterin triphosphate biosynthesis in Acetatifactor muris

Class: Cofactor biosynthesis. Proteins placed by automatic annotation (unreviewed entries).

Sub-pathway: 7,8-dihydroneopterin triphosphate from GTP
Step 1 of 1: GTP cyclohydrolase I (EC 3.5.4.16). Genes: folE (AMURIS_02047, A0A2K4ZFV6)
  GTP + H2O = 7,8-dihydroneopterin 3'-triphosphate + formate + H(+) [RHEA:17473]
